A KEGG organism pathway
Organism: Psychromonas ingrahamii (Prokaryotes > Bacteria > other Gammaproteobacteria > Psychromonas)
The steps and any description are KEGG's general ones. This genome's genes are matched to them by orthology.

Genes:
* Ping_0265: Exonuclease, RNase T and DNA polymerase III [K02342; EC 2.7.7.7]
* Ping_0495: DNA polymerase III, epsilon subunit [K02342; EC 2.7.7.7]
* Ping_0968: Exonuclease, RNase T and DNA polymerase III [K02342; EC 2.7.7.7]
* Ping_1885: DNA polymerase III, epsilon subunit [K02342; EC 2.7.7.7]
* Ping_2961: DNA polymerase III, alpha subunit [K02337; EC 2.7.7.7]
* Ping_2277: DNA polymerase III, tau subunit / DNA polymerase III, gamma subunit [K02343; EC 2.7.7.7]
* Ping_1095: DNA polymerase III, delta prime subunit [K02341; EC 2.7.7.7]
* Ping_1189: DNA polymerase III, delta subunit [K02340; EC 2.7.7.7]
* Ping_3231: putative DNA polymerase III, psi subunit [K02344; EC 2.7.7.7]
* Ping_0394: DNA polymerase III chi subunit, HolC [K02339; EC 2.7.7.7]
* Ping_3715: DNA polymerase III, beta subunit [K02338; EC 2.7.7.7]
* dnaB (Ping_0192): primary replicative DNA helicase [K02314; EC 5.6.2.3]
* Ping_0311: DNA primase [K02316; EC 2.7.7.101]
* Ping_3391: single-strand binding protein [K03111]
* Ping_0496: RNase HI [K03469; EC 3.1.26.4]
* Ping_2962: RNase HII [K03470; EC 3.1.26.4]
* Ping_3185: fused DNA polymerase 5'->3' exonuclease and 3'->5' polymerase and 3'->5' exonuclease [K02335; EC 2.7.7.7]
* Ping_2336: DNA ligase (NAD(+)) [K01972; EC 6.5.1.2]

The pathway described above: DNA replication - Psychromonas ingrahamii
KEGG pathway pin03030
Class: Genetic Information Processing > Replication and repair

A complex network of interacting proteins and enzymes is required for DNA replication. Generally, DNA replication follows a multistep enzymatic pathway. At the DNA replication fork, a DNA helicase (DnaB or MCM complex) precedes the DNA synthetic machinery and unwinds the duplex parental DNA in cooperation with the SSB or RPA. On the leading strand, replication occurs continuously in a 5 to 3 direction, whereas on the lagging strand, DNA replication occurs discontinuously by synthesis and joining of short Okazaki fragments. In prokaryotes, the leading strand replication apparatus consists of a DNA polymerase (pol III core), a sliding clamp (beta), and a clamp loader (gamma delta complex). The DNA primase (DnaG) is needed to form RNA primers. Normally, during replication of the lagging-strand DNA template, an RNA primer is removed either by an RNase H or by the 5 to 3 exonuclease activity of DNA pol I, and the DNA ligase joins the Okazaki fragments. In eukaryotes, three DNA polymerases (alpha, delta, and epsilon) have been identified. DNA primase forms a permanent complex with DNA polymerase alpha. PCNA and RFC function as a clamp and a clamp loader. FEN 1 and RNase H1 remove the RNA from the Okazaki fragments and DNA ligase I joins the DNA.
